Cysteine biosynthesis in Lysinibacter HNR

Genome GCF_029760935.1 (Actinomycetota); 2 of 8 orthologous groups present.

- CysE, Serine acetyltransferase (COG1045; EC 2.3.1.30): FrondiHNR_RS09130 (WP_279352461.1, 212 aa)
- CysK, Cysteine synthase (COG0031; EC 2.5.1.47): FrondiHNR_RS09125 (WP_279352460.1, 312 aa)
Not found in this genome: CysN (COG2895), MET3 (COG2046), CysC (COG0529), CysH (COG0175), CysJ (COG0369), CysI (COG0155)
